sucrose degradation III (sucrose invertase)

Organism: Ostreococcus lucimarinus
Source: OlucimarinusCyc enzyme list, placed on PMN pathways by enzyme name (computationally predicted pathway/genome database)

Identifier: PWY-621
Synonyms: sucrose mobilization
Pathway class: Sucrose Degradation
Part of: superpathway of sucrose and starch metabolism I (non-photosynthetic tissue)
Evidence in the reference record: computational

Summary (from the reference record of this pathway):
In plants, sucrose is cleaved by either invertase or sucrose synthase. Invertase activity is found in the cytoplasm, vacuole, and apoplast, whereas sucrose cleavage by sucrose synthase is only found in the cytoplasm. Hexoses derived from sucrose degradation are used to meet the energy and substrate requirements for plant growth or are used in the synthesis of fructans, starch, and cellulose.

Reaction steps:
1. sucrose + H2O => β-D-fructofuranose + D-glucopyranose (EC 3.2.1.26, 3.2.1.48; 3.2.1.48-RXN)
   no enzyme is linked to this step in the database
2. D-glucopyranose + ATP => D-glucopyranose 6-phosphate + ADP + H+ (EC 2.7.1.1, 2.7.1.2; GLUCOKIN-RXN)
   enzyme: hexokinase, encoded by GWEUK.1.317.1
   enzyme: glucokinase, encoded by EUGENE1.1.0200011900
3. α-D-glucose 6-phosphate <=> β-D-fructofuranose 6-phosphate (EC 5.3.1.9; PGLUCISOM-RXN)
   enzyme: glucose-6-phosphate isomerase, encoded by FGENESH1_PG.C_CHR_11000230
4. β-D-fructofuranose + ATP => H+ + β-D-fructofuranose 6-phosphate + ADP (EC 2.7.1.4; FRUCTOKINASE-RXN)
   enzyme: fructokinase, encoded by EUGENE.0700010414
   follows step 1

Genes (4): GWEUK.1.317.1, EUGENE1.1.0200011900, FGENESH1_PG.C_CHR_11000230, EUGENE.0700010414
